Chorismate biosynthesis in Corynebacterium otitidis ATCC 51513

Class: Metabolic intermediate biosynthesis. Proteins placed by automatic annotation (unreviewed entries).

Sub-pathway: chorismate from D-erythrose 4-phosphate and phosphoenolpyruvate
Step 1 of 7: 3-deoxy-7-phosphoheptulonate synthase (EC 2.5.1.54). Genes: HMPREF9719_00271 (I7KIK4)
  D-erythrose 4-phosphate + phosphoenolpyruvate + H2O = 7-phospho-2-dehydro-3-deoxy-D-arabino-heptonate + phosphate [RHEA:14717]
Step 2 of 7: 3-dehydroquinate synthase (EC 4.2.3.4); shikimate kinase (EC 2.7.1.71). Genes: aroK (HMPREF9719_00751, I7JW16)
  7-phospho-2-dehydro-3-deoxy-D-arabino-heptonate = 3-dehydroquinate + phosphate [RHEA:21968]
  shikimate + ATP = 3-phosphoshikimate + ADP + H(+) [RHEA:13121]
Step 3 of 7: 3-dehydroquinate dehydratase (EC 4.2.1.10). Genes: aroQ (HMPREF9719_00750, I7L8Z4)
  3-dehydroquinate = 3-dehydroshikimate + H2O [RHEA:21096]
Step 6 of 7: 3-phosphoshikimate 1-carboxyvinyltransferase (EC 2.5.1.19). Genes: aroA (HMPREF9719_01132, K0Z3J6)
  3-phosphoshikimate + phosphoenolpyruvate = 5-O-(1-carboxyvinyl)-3-phosphoshikimate + phosphate [RHEA:21256]
Step 7 of 7: chorismate synthase (EC 4.2.3.5). Genes: aroC (HMPREF9719_00752, I7KJA5)
  5-O-(1-carboxyvinyl)-3-phosphoshikimate = chorismate + phosphate [RHEA:21020]
